# Cationic antimicrobial peptide (CAMP) resistance - Methylovulum psychrotolerans
KEGG pathway mpsy01503
Organism: Methylovulum psychrotolerans (Prokaryotes > Bacteria > other Gammaproteobacteria > Methylovulum)
Derived from the reference map by orthology, which does not show that the pathway is active here.
Class: Human Diseases > Drug resistance: antimicrobial

Interactions and regulation (reference wiring, genes placed by orthology):
Key: -> activation, -| inhibition, => induced expression, =| repressed expression, --- binding, -+- dissociation, ..> indirect effect, -/- lost interaction, ... state change.
C18G peptide -> CEK71_11060 [phoQ]/CEK71_20915 [phoQ]
CEK71_11060 [phoQ]/CEK71_20915 [phoQ] -> CEK71_11055 [phoP]/CEK71_20920 [phoP]
CEK71_00145 [prtC] group (CEK71_00145 [prtC], CEK71_02440 [prtC], CEK71_17235 [prtC], CEK71_19025 [prtC], CEK71_19300 [prtC], CEK71_19310 [prtC]) -| LL-37
CEK71_08590 [acrA] group (CEK71_08590 [acrA], CEK71_20360 [acrA], CEK71_16200 [acrA], CEK71_16345 [acrA]) --- CEK71_08585 [acrB]
the complex of CEK71_08590 [acrA] group + CEK71_08585 [acrB] --- CEK71_00090 [tolC] group (CEK71_00090 [tolC], CEK71_06510 [tolC], CEK71_15810 [tolC], CEK71_06375 [tolC], CEK71_16195 [tolC])
CEK71_02840 [lpxA]/CEK71_14945 [lpxA] -> KDO2-lipid A

Genes:
CEK71_11060: sensor histidine kinase [K07637; EC 2.7.13.3]
CEK71_20915: hypothetical protein [K07637; EC 2.7.13.3]
CEK71_11055: DNA-binding response regulator [K07660]
CEK71_20920: DNA-binding response regulator [K07660]
CEK71_00145: hypothetical protein [K01406; EC 3.4.24.40]
CEK71_02440: hypothetical protein [K01406; EC 3.4.24.40]
CEK71_17235: hypothetical protein [K01406; EC 3.4.24.40]
CEK71_19025: hypothetical protein [K01406; EC 3.4.24.40]
CEK71_19300: hypothetical protein [K01406; EC 3.4.24.40]
CEK71_19310: hypothetical protein [K01406; EC 3.4.24.40]
CEK71_05435: copper homeostasis protein [K06079]
CEK71_03155: N-acetylmuramoyl-L-alanine amidase [K01448; EC 3.5.1.28]
CEK71_14755: N-acetylmuramoyl-L-alanine amidase [K01448; EC 3.5.1.28]
CEK71_11725: serine peptidase [K04771; EC 3.4.21.107]
CEK71_11885: hypothetical protein [K04771; EC 3.4.21.107]
CEK71_05660: disulfide bond formation protein DsbA [K03673; EC 1.8.4.15]
CEK71_01260: hypothetical protein [K03767; EC 5.2.1.8]
CEK71_08590: efflux transporter periplasmic adaptor subunit [K03585]
CEK71_20360: efflux transporter periplasmic adaptor subunit [K03585]
CEK71_16200: efflux transporter periplasmic adaptor subunit [K03585]
CEK71_16345: efflux transporter periplasmic adaptor subunit [K03585]
CEK71_08585: multidrug efflux protein [K18138]
CEK71_00090: hypothetical protein [K12340]
CEK71_06510: type I secretion protein TolC [K12340]
CEK71_15810: type I secretion protein TolC [K12340]
CEK71_06375: transporter [K12340]
CEK71_16195: transporter [K12340]
CEK71_02840: acyl-[acyl-carrier-protein]--UDP-N-acetylglucosamine O-acyltransferase [K00677; EC 2.3.1.129]
CEK71_14945: acyl-[acyl-carrier-protein]--UDP-N-acetylglucosamine O-acyltransferase [K00677; EC 2.3.1.129]
